Alternate Carbon Metabolism in Halomonas lutea DSM 23508
Subsystem of EMBL GEMs Halomonas lutea DSM 23508, a genome-scale metabolic model of Halomonas lutea DSM 23508. It holds 90 reactions and 96 genes.
The model file names no subsystems; reactions are grouped by the subsystem or pathway that their identifiers have in BiGG, VMH, KEGG or MetaCyc, so a group may be only a fragment of its pathway.

- H+ + NADH + 2-Dehydro-D-gluconate => D-Gluconate + NAD+ in the cytosol. 2-dehydro-D-gluconate reductase (NADH), encoded by WP_019017804.1.
- 5-Dehydro-D-gluconate + H+ + NADPH <=> D-Gluconate + NADP+ in the cytosol. 5-dehydro-D-gluconate reductase (EC 1.1.1.69), encoded by WP_019016846.1 or WP_019017855.1.
- ATP + D-Gluconate => 6-Phospho-D-gluconate + ADP + H+ in the cytosol. Gluconokinase (EC 2.7.1.12), encoded by WP_019017153.1.
- H+ + NADPH + 2-Dehydro-D-gluconate => D-Gluconate + NADP+ in the cytosol. 2-dehydro-D-gluconate reductase (NADPH) (EC 1.1.1.215), encoded by WP_019017804.1.
- H2O + 2-Hydroxyhepta-2-4-dienedioate => 2,4-Dihydroxyhept-2-enedioate in the cytosol. 2hh24dd hydratase, no gene assigned.
- 2,4-Dihydroxyhept-2-enedioate => Pyruvate + Succinic semialdehyde in the cytosol. 2,4-dihydroxyhept-2-ene-1,7-dioic acid aldolase (EC 4.1.2.52), encoded by WP_019019685.1.
- 2-Dehydro-3-deoxy-D-galactonate 6-phosphate <=> Glyceraldehyde 3-phosphate + Pyruvate in the cytosol. 2-dehydro-3-deoxy-6-phosphogalactonate aldolase (EC 4.1.2.55), encoded by WP_019017151.1.
- Methylisocitrate <=> Pyruvate + Succinate in the cytosol. Methylisocitrate lyase (EC 4.1.3.30), encoded by WP_019017034.1 or WP_019020444.1.
- D-Ribulose 5-phosphate <=> D-Arabinose 5-phosphate in the cytosol. Arabinose-5-phosphate isomerase (EC 5.3.1.13), encoded by WP_019016771.1 or WP_019018159.1.
- N-acetylmuramate 6-phosphate + H2O => N-Acetyl-D-glucosamine 6-phosphate + D-Lactate in the cytosol. N-acetylmuramate 6-phosphate hydrolase (EC 4.2.1.126), no gene assigned.
- N-Acetyl-D-glucosamine 6-phosphate + H2O => Acetate + D-Glucosamine 6-phosphate in the cytosol. N-acetylglucosamine-6-phosphate deacetylase (EC 3.5.1.25), encoded by WP_019018971.1.
- Adenosine + H2O => Adenine + D-Ribose in the cytosol. Adenosine hydrolase (EC 3.2.2.8), encoded by WP_019017645.1.
- ATP + D-Ribose => ADP + H+ + Alpha-D-Ribose 5-phosphate in the cytosol. Ribokinase (EC 2.7.1.15), encoded by WP_019017646.1.
- D-Glyceraldehyde + H+ + NADH <=> Glycerol + NAD+ in the cytosol. Alcohol dehydrogenase (glycerol) (EC 1.1.1.72), encoded by WP_019016860.1 or WP_019018948.1 or WP_019019816.1.
- ATP + Glycerol => ADP + Glycerol 3-phosphate + H+ in the cytosol. Glycerol kinase (EC 2.7.1.30), encoded by WP_019020500.1.
- Glycerol 3-phosphate + NADP+ <=> Dihydroxyacetone phosphate + H+ + NADPH in the cytosol. Glycerol-3-phosphate dehydrogenase (NADP) (EC 1.1.1.94), encoded by WP_019019500.1.
- NAD+ + Butanol <=> Butanal + H+ + NADH in the cytosol. Alcohol dehydrogenase (butanol) (EC 1.1.1, 1.1.1.-), encoded by WP_019019816.1.
- Butanal + H2O + NAD+ => Butyrate (n-C4:0) + 2 H+ + NADH in the cytosol. Aldehyde dehydrogenase (butanal, NAD), encoded by WP_019019339.1.
- H2O + NAD+ + Phenylacetaldehyde <=> 2 H+ + NADH + Phenylacetic acid in the cytosol. Aldehyde dehydrogenase (phenylacetaldehyde, NAD) (EC 1.2.1.5), encoded by WP_019017537.1 or WP_019019339.1 or WP_019019509.1.
- Acetaldehyde + H2O + NAD+ => Acetate + 2 H+ + NADH in the cytosol. Aldehyde dehydrogenase (acetaldehyde, NAD) (EC 1.2.1.5), encoded by WP_019017337.1 or WP_019018133.1 or WP_019019339.1 or WP_019020037.1.
- Acetaldehyde + H2O + NADP+ => Acetate + 2 H+ + NADPH in the cytosol. Aldehyde dehydrogenase (acetaldehyde, NADP) (EC 1.2.1.5), encoded by WP_019017337.1.
- H2O + NADP+ + Propanal => 2 H+ + NADPH + Propionate (n-C3:0) in the cytosol. Aldehyde dehydrogenase (propanal, NADP), encoded by WP_019017337.1.
- ATP + CoA + Propionate (n-C3:0) => ADP + Phosphate + Propanoyl-CoA in the cytosol. Acetate-CoA ligase (ADP-forming) (EC 6.2.1.13), encoded by WP_019016942.1.
- H2O + Oxaloacetate + Propanoyl-CoA => 2-Methylcitrate + CoA + H+ in the cytosol. 2-methylcitrate synthase (EC 2.3.3.5), encoded by WP_019020443.1.
- 2-Methylcitrate => Cis-2-Methylaconitate + H2O in the cytosol. 2-methylcitrate dehydratase (EC 4.2.1.79), encoded by WP_019020442.1.
- Cis-2-Methylaconitate + H2O <=> Methylisocitrate in the cytosol. 2-methylisocitrate dehydratase (EC 4.2.1.99), encoded by WP_019019046.1 or WP_019019584.1 or WP_026300429.1.
- D-Altronate => 2-Dehydro-3-deoxy-D-gluconate + H2O in the cytosol. Altronate hydrolase (EC 4.2.1.7), encoded by WP_019019823.1.
- 2-Dehydro-3-deoxy-D-gluconate + ATP => 2-Dehydro-3-deoxy-D-gluconate 6-phosphate + ADP + H+ in the cytosol. 2-dehydro-3-deoxygluconokinase (EC 2.7.1.45), encoded by WP_019019682.1.
- D Arabinose <=> D-Ribulose in the cytosol. L-fucose isomerase (EC 5.3.1.3), encoded by WP_019017085.1.
- H2O + Cyclic diguanosine monophosphate => H+ + 5-Phosphoguanylyl(3->5)guanosine in the cytosol. 3,5-cyclic-nucleotide phosphodiesterase, encoded by WP_019016903.1 or WP_019017118.1 or WP_019017227.1 or WP_019019197.1 or WP_019019203.1 or WP_019019415.1 or WP_019019720.1 or WP_019019774.1 or WP_083933067.1.
- Cytidine + H2O => Cytosine + D-Ribose in the cytosol. Cytidine hydrolase (EC 3.2.2.8), encoded by WP_019017645.1.
- Diacetylchitobiose-6-phosphate + H2O => N-Acetyl-D-glucosamine + N-Acetyl-D-glucosamine 6-phosphate in the cytosol. Diacetylchitobiose-6-phosphate hydrolase, no gene assigned.
- D-tartrate => H2O + Oxaloacetate in the cytosol. D(-)-tartrate dehydratase (EC 4.2.1.81), no gene assigned.
- Formyl-CoA + Oxalate <=> Formate + Oxalyl-CoA in the cytosol. Formyl-CoA Transferase (EC 2.8.3.16), encoded by WP_019017831.1.
- ATP + D-Fructose 1-phosphate => ADP + D-Fructose 1,6-bisphosphate + H+ in the cytosol. Fructose-1-phosphate kinase (EC 2.7.1.56), encoded by WP_019017331.1.
- Glycerol 2-phosphate + H2O => Glycerol + Phosphate in the cytosol. Glycerol-2-phosphate phosphatase (EC 3.1.3.19), encoded by WP_019017589.1.
- D-Galactarate => 5-Dehydro-4-deoxy-D-glucarate + H2O in the cytosol. Galactarate dehydratase (EC 4.2.1.42), encoded by WP_019019506.1.
- 5-Dehydro-4-deoxy-D-glucarate => 2-Hydroxy-3-oxopropanoate + Pyruvate in the cytosol. 5-dehydro-4-deoxyglucarate aldolase (EC 4.1.2.20), encoded by WP_019017798.1.
- Hydroxypyruvate <=> 2-Hydroxy-3-oxopropanoate in the cytosol. Hydroxypyruvate isomerase (EC 5.3.1.22), encoded by WP_019019021.1 or WP_019019334.1.
- 2-Hydroxy-3-oxopropanoate + H+ + NADH <=> (R)-Glycerate + NAD+ in the cytosol. Tartronate semialdehyde reductase (EC 1.1.1.60), encoded by WP_019019020.1 or WP_019019331.1 or WP_019019821.1.
- L-Galactonate + NAD+ => H+ + NADH + D-Tagaturonate in the cytosol. L-galactonate oxidoreductase (EC 1.1.1.), encoded by WP_019019701.1.
- D-Altronate + NAD+ <=> H+ + NADH + D-Tagaturonate in the cytosol. Tagaturonate reductase (EC 1.1.1.58), encoded by WP_019019700.1.
- D-Galactonate => 2-Dehydro-3-deoxy-D-galactonate + H2O in the cytosol. Galactonate dehydratase (EC 4.2.1.6), encoded by WP_019017150.1 or WP_019017151.1.
- 2-Dehydro-3-deoxy-D-galactonate + ATP => 2-Dehydro-3-deoxy-D-galactonate 6-phosphate + ADP + H+ in the cytosol. 2-dehydro-3-deoxygalactonokinase (EC 2.7.1.58), encoded by WP_019017152.1.
- Beta D-Galactose => D-Galactose in the periplasm. Aldose-1-epimerase (EC 5.1.3.3), encoded by WP_019019734.1.
- D-Glucarate => 5-Dehydro-4-deoxy-D-glucarate + H2O in the cytosol. Glucarate dehydratase (EC 4.2.1.40), encoded by WP_019019507.1.
- H+ + Hydroxypyruvate + NADH => (R)-Glycerate + NAD+ in the cytosol. Hydroxypyruvate reductase (NADH) (EC 1.1.1.81), encoded by WP_019017379.1 or WP_019017647.1 or WP_019017804.1 or WP_019017896.1 or WP_019019691.1.
- H+ + Hydroxypyruvate + NADPH => (R)-Glycerate + NADP+ in the cytosol. Hydroxypyruvate reductase (NADPH) (EC 1.1.1.81), encoded by WP_019017379.1 or WP_019017804.1.
- Myo-Inositol + NADP+ <=> H+ + NADPH + 2-Inosose in the cytosol. Ketoinositol reductase, no gene assigned.
- H2O + L-Lactaldehyde + NAD+ => 2 H+ + L-Lactate + NADH in the cytosol. Lactaldehyde dehydrogenase (EC 1.2.1.22), encoded by WP_019016860.1 or WP_019019339.1 or WP_019020058.1.
- H+ + L-Lactaldehyde + NADH <=> (S)-Propane-1,2-diol + NAD+ in the cytosol. Lacaldehyde reductase (S-propane-1,2-diol forming) (EC 1.1.1.77), no gene assigned.
- D-Malate + NAD+ => CO2 + NADH + Pyruvate in the cytosol. Malate decarboxylating oxidoreductase (decarboxylating) (EC 1.1.1.83), encoded by WP_019018979.1 or WP_019019340.1 or WP_019019429.1.
- D-Mannonate + NAD+ <=> D-Fructuronate + H+ + NADH in the cytosol. Mannonate oxidoreductase (EC 1.1.1.57), encoded by WP_019018282.1.
- D-Mannonate => 2-Dehydro-3-deoxy-D-gluconate + H2O in the cytosol. D-mannonate hydrolyase (EC 4.2.1.8), encoded by WP_019018283.1.
- 2-Phosphoglycolate + H2O => Glycolate + Phosphate in the cytosol. Phosphoglycolate phosphatase (EC 3.1.3.18), encoded by WP_019018606.1 or WP_019019117.1 or WP_019019924.1.
- Glycolate + Ubiquinone-8 => Glyoxylate + Ubiquinol-8 in the cytosol. Glycolate oxidase, encoded by (WP_019019450.1 and WP_026300559.1) or (WP_019019449.1 and WP_019019450.1 and WP_026300559.1).
- Glycolate + Menaquinone 8 => Glyoxylate + Menaquinol 8 in the cytosol. Glycolate oxidase, encoded by (WP_019019450.1 and WP_026300559.1) or (WP_019019449.1 and WP_019019450.1 and WP_026300559.1).
- 2-Demethylmenaquinone 8 + Glycolate => 2-Demethylmenaquinol 8 + Glyoxylate in the cytosol. Glycolate oxidase, encoded by (WP_019019450.1 and WP_026300559.1) or (WP_019019449.1 and WP_019019450.1 and WP_026300559.1).
- D-Glucose 1-phosphate <=> D-Glucose 6-phosphate in the cytosol. Phosphoglucomutase (EC 5.4.2.5), encoded by WP_019019676.1.
- D-Glucose 6-phosphate + UDPglucose => H+ + Alpha,alpha'-Trehalose 6-phosphate + UDP in the cytosol. Alpha,alpha-trehalose-phosphate synthase (UDP-forming) (EC 2.4.1.15), encoded by WP_019019861.1.
- H2O + Alpha,alpha'-Trehalose 6-phosphate => Phosphate + Trehalose in the cytosol. Trehalose-phosphatase (EC 3.1.3.12), encoded by WP_019019861.1 or WP_051087985.1.
- Trehalose <=> Maltose in the cytosol. Maltose trehalose isomerase (EC 5.4.99.16), encoded by WP_019017159.1 or WP_019020353.1.
- Maltose + Maltotriose => D-Glucose + Maltotetraose in the cytosol. Amylomaltase (maltotriose) (EC 2.4.1.25), encoded by WP_019020358.1.
- Maltose + Maltotetraose => D-Glucose + Maltopentaose in the cytosol. Amylomaltase (maltotetraose) (EC 2.4.1.25), encoded by WP_019020358.1.
- Maltose + Maltopentaose => D-Glucose + Maltohexaose in the cytosol. Amylomaltase (maltopentaose) (EC 2.4.1.25), encoded by WP_019020358.1.
- Maltose + Maltohexaose => D-Glucose + Maltoheptaose in the cytosol. Amylomaltase (maltohexaose) (EC 2.4.1.25), encoded by WP_019020358.1.
- Maltoheptaose => Maltopentaosyltrehalose in the cytosol. Maltooligosyltrehalose synthase (maltoheptaose), encoded by WP_019020357.1.
- H2O + Maltopentaosyltrehalose => Maltopentaose + Trehalose in the cytosol. Maltooligosyltrehalose trehalohydrolase (maltopentaosyltrehalose), encoded by WP_019020359.1.
- Maltopentaose => Maltotriosyltrehalose in the cytosol. Maltooligosyltrehalose synthase (maltopentaose), encoded by WP_019020357.1.
- H2O + Maltotriosyltrehalose => Maltotriose + Trehalose in the cytosol. Maltooligosyltrehalose trehalohydrolase (maltotriosyltrehalose), encoded by WP_019020359.1.
- H2O + Trehalose => 2 D-Glucose in the cytosol. Alpha,alpha-trehalase (EC 3.2.1.28), encoded by WP_019019039.1.
- Maltohexaose => Maltotetraosyltrehalose in the cytosol. Maltooligosyltrehalose synthase (maltohexaose), encoded by WP_019020357.1.
- H2O + Maltotetraosyltrehalose => Maltotetraose + Trehalose in the cytosol. Maltooligosyltrehalose trehalohydrolase (maltotetraosyltrehalose), encoded by WP_019020359.1.
- Maltotetraose => Maltosyltrehalose in the cytosol. Maltooligosyltrehalose synthase (maltotetraose), encoded by WP_019020357.1.
- H2O + Maltosyltrehalose => Maltose + Trehalose in the cytosol. Maltooligosyltrehalose trehalohydrolase (maltosyltrehalose), encoded by WP_019020359.1.
- D-Mannose 1-phosphate <=> D-Mannose 6-phosphate in the cytosol. Phosphomannomutase (EC 5.4.2.8), encoded by WP_019019569.1.
- D-Mannose 6-phosphate <=> D-Fructose 6-phosphate in the cytosol. Mannose-6-phosphate isomerase (EC 5.3.1.8), encoded by WP_019017443.1.
- H2O + Sucrose => D-Fructose + D-Glucose in the cytosol. Sucrose hydrolyzing enzyme (EC 3.2.1.48), no gene assigned.
- ATP + D-Fructose => ADP + D-Fructose 6-phosphate + H+ in the cytosol. Hexokinase (D-fructose:ATP) (EC 2.7.1.4), encoded by WP_019020138.1.
- 2-Oxoglutarate + O2 + Taurine => Aminoacetaldehyde + CO2 + H+ + Sulfite + Succinate in the cytosol. Taurine dioxygenase (EC 1.14.11.17), encoded by WP_019017902.1.
- H2O + Trehalose => 2 D-Glucose in the periplasm. Alpha,alpha-trehalase (periplasm) (EC 3.2.1.28), encoded by WP_019020243.1.
- UDPglucose <=> UDPgalactose in the cytosol. UDPglucose 4-epimerase (EC 5.1.3.2), encoded by WP_019016789.1 or WP_019017867.1 or WP_019019007.1 or WP_019019335.1 or WP_026300242.1.
- H2O + Uridine => D-Ribose + Uracil in the cytosol. Uridine hydrolase (EC 3.2.2.3), encoded by WP_019017645.1.
- (S)-3-Methyl-2-oxopentanoate + CoA + Ferredoxin (oxidized form 4:2) <=> CO2 + H+ + 2-Methylbutanoyl-CoA + Ferredoxin (reduced form 4:2) in the cytosol. 3-methyl-2-oxopentanoate dehydrogenase (ferredoxin), no gene assigned.
- D-Xylose <=> D-Xylulose in the cytosol. Xylose isomerase (EC 5.3.1.5), no gene assigned.
- ATP + D-Xylulose => ADP + H+ + D-Xylulose 5-phosphate in the cytosol. Xylulokinase (EC 2.7.1.17), encoded by WP_019019928.1.
- Gamma-glutamyl-gamma-butyraldehyde + H2O + NADP+ <=> Gamma-glutamyl-gamma aminobutyric acid + 2 H+ + NADPH in the cytosol. Gamma-glutamyl-gamma aminobutyric acid dehydrogenase (EC 1.2.1.-), encoded by WP_019018133.1 or WP_019019339.1.
- Gamma-glutamyl-gamma aminobutyric acid + H2O => 4-Aminobutanoate + L-Glutamate in the cytosol. Gamma-glutamyl-gamma-aminobutyric acid hydrolase (EC 3.5.1.94), no gene assigned.
- ATP + L-Glutamate + Putrescine => ADP + Gamma-glutamyl-putrescine + H+ + Phosphate in the cytosol. Gamma glutamyl putrescine synthase (EC 6.3.1.11), encoded by WP_019018130.1.
- Gamma-glutamyl-putrescine + H2O + O2 => Gamma-glutamyl-gamma-butyraldehyde + Hydrogen peroxide + Ammonium in the cytosol. Gamma glutamyl putrescine oxidase, encoded by WP_019018128.1.

Genes: WP_019017804.1, WP_019016846.1, WP_019017855.1, WP_019016771.1, WP_019018159.1, WP_019016942.1, WP_019017645.1, WP_019018971.1, WP_019016860.1, WP_019018948.1, WP_019019816.1, WP_019017537.1, WP_019019339.1, WP_019019509.1, WP_019017337.1, WP_019018133.1, WP_019020037.1, WP_019019823.1, WP_019020358.1, WP_019017085.1, WP_019016903.1, WP_019017118.1, WP_019017227.1, WP_019019197.1, WP_019019203.1, WP_019019415.1, WP_019019720.1, WP_019019774.1, WP_083933067.1, WP_019017152.1, WP_019019682.1, WP_019017151.1, WP_019019685.1, WP_019017831.1, WP_019017331.1, WP_019017589.1, WP_019019500.1, WP_019019506.1, WP_019019701.1, WP_019017150.1, WP_019019734.1, WP_019018128.1, WP_019018130.1, WP_019017798.1, WP_019019507.1, WP_019019450.1, WP_026300559.1, WP_019019449.1, WP_019020500.1, WP_019017153.1, WP_019020138.1, WP_019019021.1, WP_019019334.1, WP_019017379.1, WP_019017647.1, WP_019017896.1, WP_019019691.1, WP_019020058.1, WP_019018979.1, WP_019019340.1, WP_019019429.1, WP_019017443.1, WP_019018282.1, WP_019020442.1, WP_019017034.1, WP_019020444.1, WP_019020443.1, WP_019019046.1, WP_019019584.1, WP_026300429.1, WP_019018283.1, WP_019020359.1, WP_019020357.1, WP_019017159.1, WP_019020353.1, WP_019018606.1, WP_019019117.1, WP_019019924.1, WP_019019676.1, WP_019019569.1, WP_019017646.1, WP_019019700.1, WP_019017902.1, WP_019019861.1, WP_051087985.1, WP_019019039.1, WP_019020243.1, WP_019019020.1, WP_019019331.1, WP_019019821.1, WP_019016789.1, WP_019017867.1, WP_019019007.1, WP_019019335.1, WP_026300242.1, WP_019019928.1